FAD biosynthesis in Massilia arenae

Class: Cofactor biosynthesis. Proteins placed by automatic annotation (unreviewed entries).

Sub-pathway: FAD from FMN
Step 1 of 1: FAD synthase (EC 2.7.7.2); riboflavin kinase (EC 2.7.1.26). Genes: FVD38_19725 (A0A5C7G2S0)
  FMN + ATP + H(+) = FAD + diphosphate [RHEA:17237]
  riboflavin + ATP = FMN + ADP + H(+) [RHEA:14357]
